Putrescine degradation in Callorhinus ursinus

Class: Amine and polyamine degradation. Proteins placed by automatic annotation (unreviewed entries).

Sub-pathway: N-acetylputrescine from putrescine
Step 1 of 1: diamine N-acetyltransferase (EC 2.3.1.57). Genes: SAT1 (A0A3Q7N0P9)
  an alkane-alpha,omega-diamine + acetyl-CoA = an N-acetylalkane-alpha,omega-diamine + CoA + H(+) [RHEA:11116]
  spermine + acetyl-CoA = N(1)-acetylspermine + CoA + H(+) [RHEA:33099]
  spermidine + acetyl-CoA = N(1)-acetylspermidine + CoA + H(+) [RHEA:28150]
